# RNA processing > pre-mRNA splicing > U2-type-intron-specific major spliceosome > U2 small nuclear ribonucleoprotein particle (snRNP) > U2AF pre-RNA splicing auxiliary factor heterodimer > small subunit U2AF1/U2AF35

Organism: Lupinus albus
Source: MapMan bin assignment (PLAZA 5.0)

Genes assigned to this bin (6):
- Lalb_Chr01g0004731
- Lalb_Chr02g0155111
- Lalb_Chr06g0173391
- Lalb_Chr20g0112211
- Lalb_Chr21g0315711
- Lalb_Chr22g0350601

Identifier: 16.2.1.2.11.1
Parent bin: RNA processing > pre-mRNA splicing > U2-type-intron-specific major spliceosome > U2 small nuclear ribonucleoprotein particle (snRNP) > U2AF pre-RNA splicing auxiliary factor heterodimer
